D-glycero-D-manno-heptose 7-phosphate biosynthesis in Pseudomonas syringae pv. tomato str. DC3000

Class: Carbohydrate biosynthesis. Proteins placed by automatic annotation (unreviewed entries).

Sub-pathway: D-glycero-alpha-D-manno-heptose 7-phosphate and D-glycero-beta-D-manno-heptose 7-phosphate from sedoheptulose 7-phosphate
Step 1 of 1: D-sedoheptulose-7-phosphate isomerase (EC 5.3.1.28). Genes: gmhA (PSPTO_4421, Q87WX2)
  2 D-sedoheptulose 7-phosphate = D-glycero-alpha-D-manno-heptose 7-phosphate + D-glycero-beta-D-manno-heptose 7-phosphate [RHEA:27489]
